One subsystem of EMBL GEMs Zymomonas mobilis subsp mobilis ATCC 10988, a genome-scale metabolic model of Zymomonas mobilis subsp mobilis ATCC 10988: 4 reactions and 3 genes.
The model file names no subsystems; reactions are grouped by the subsystem or pathway that their identifiers have in BiGG, VMH, KEGG or MetaCyc, so a group may be only a fragment of its pathway.

- 2 Glyoxylate + H+ → 2-Hydroxy-3-oxopropanoate + CO2 in the cytosol. Glyoxalate carboligase (EC 4.1.1.47), no gene assigned.
- ATP + (R)-Glycerate → 3-Phospho-D-glycerate + ADP + H+ in the cytosol. Glycerate kinase (EC 2.7.1.31), encoded by WP_014500695.1.
- Glyoxylate + H+ + NADH → Glycolate + NAD+ in the cytosol. Glycolate dehydrogenase (NAD) (EC 1.1.1.79), encoded by WP_014500649.1 or WP_014500973.1.
- Glyoxylate + H+ + NADPH → Glycolate + NADP+ in the cytosol. Glycolate dehydrogenase (NADP) (EC 1.1.1.79), encoded by WP_014500649.1 or WP_014500973.1.

Subsystem: Glyoxylate Metabolism